# Amino sugar and nucleotide sugar metabolism - Pseudooceanicola spongiae
KEGG pathway pshq00520
Organism: Pseudooceanicola spongiae (Prokaryotes > Bacteria > Alphaproteobacteria > Pseudooceanicola)
The steps and any description are KEGG's general ones. This genome's genes are matched to them by orthology.
Class: Metabolism > Glycan biosynthesis and metabolism

UDP-MurNAc biosynthesis, Fru-6P => UDP-MurNAc (module M00995, complete in this genome)
1. D-Fructose 6-phosphate => D-Glucosamine 6-phosphate. L-Glutamine + D-Fructose 6-phosphate <=> L-Glutamate + D-Glucosamine 6-phosphate (R00768, EC 2.6.1.16). Catalysed by glutamine---fructose-6-phosphate transaminase (isomerizing): glmS (F3W81_07405).
2. D-Glucosamine 6-phosphate <=> alpha-D-Glucosamine 1-phosphate. alpha-D-Glucosamine 1-phosphate <=> D-Glucosamine 6-phosphate (R02060, EC 5.4.2.10). Catalysed by phosphoglucosamine mutase: F3W81_14540.
3. alpha-D-Glucosamine 1-phosphate => N-Acetyl-alpha-D-glucosamine 1-phosphate. Acetyl-CoA + alpha-D-Glucosamine 1-phosphate <=> CoA + N-Acetyl-alpha-D-glucosamine 1-phosphate (R05332, EC 2.3.1.157). Catalysed by bifunctional UDP-N-acetylglucosamine pyrophosphorylase / glucosamine-1-phosphate N-acetyltransferase: glmU (F3W81_07400).
4. N-Acetyl-alpha-D-glucosamine 1-phosphate => UDP-N-acetyl-alpha-D-glucosamine. UTP + N-Acetyl-alpha-D-glucosamine 1-phosphate <=> Diphosphate + UDP-N-acetyl-alpha-D-glucosamine (R00416, EC 2.7.7.23). Catalysed by bifunctional UDP-N-acetylglucosamine pyrophosphorylase / glucosamine-1-phosphate N-acetyltransferase: glmU.
5. UDP-N-acetyl-alpha-D-glucosamine => UDP-N-acetyl-3-(1-carboxyvinyl)-D-glucosamine. Phosphoenolpyruvate + UDP-N-acetyl-alpha-D-glucosamine <=> UDP-N-acetyl-3-(1-carboxyvinyl)-D-glucosamine + Orthophosphate (R00660, EC 2.5.1.7). Catalysed by UDP-N-acetylglucosamine 1-carboxyvinyltransferase: murA (F3W81_01015).
6. UDP-N-acetyl-3-(1-carboxyvinyl)-D-glucosamine => UDP-N-acetylmuramate. UDP-N-acetylmuramate + NAD+ <=> UDP-N-acetyl-3-(1-carboxyvinyl)-D-glucosamine + NADH + H+ (R03191, EC 1.3.1.98). Catalysed by UDP-N-acetylmuramate dehydrogenase: murB (F3W81_07620). Alternatively: UDP-N-acetylmuramate + NADP+ <=> UDP-N-acetyl-3-(1-carboxyvinyl)-D-glucosamine + NADPH + H+ (R03192, EC 1.3.1.98). Catalysed by UDP-N-acetylmuramate dehydrogenase: murB.

UDP-Glc biosynthesis, Glc => UDP-Glc (module M00549, complete in this genome)
1. alpha-D-Glucose => alpha-D-Glucose 6-phosphate. ATP + alpha-D-Glucose <=> ADP + alpha-D-Glucose 6-phosphate (R01786, EC 2.7.1.2). Catalysed by glucokinase: F3W81_07845.
2. alpha-D-Glucose 6-phosphate <=> D-Glucose 1-phosphate. D-Glucose 1-phosphate <=> alpha-D-Glucose 6-phosphate (R00959, EC 5.4.2.2). Catalysed by phosphomannomutase / phosphoglucomutase: F3W81_14545.
3. D-Glucose 1-phosphate <=> UDP-glucose. UTP + D-Glucose 1-phosphate <=> Diphosphate + UDP-glucose (R00289, EC 2.7.7.9). Catalysed by UTP--glucose-1-phosphate uridylyltransferase: galU (F3W81_15405).

UDP-MurNAc biosynthesis, anhMurNAc => UDP-MurNAc (module M00996, partly present)
1. 1,6-Anhydro-N-acetyl-beta-muramate => N-Acetylmuramic acid 6-phosphate. ATP + 1,6-Anhydro-N-acetyl-beta-muramate + H2O <=> ADP + N-Acetylmuramic acid 6-phosphate (R12755, EC 2.7.1.170). Catalysed by anhydro-N-acetylmuramic acid kinase: F3W81_03350.
2. N-Acetylmuramic acid 6-phosphate => N-Acetylmuramate. Reaction R11785. No gene is listed for this step.
3. N-Acetylmuramate => N-Acetylmuramic acid alpha-1-phosphate. N-Acetylmuramate + ATP <=> N-Acetylmuramic acid alpha-1-phosphate + ADP (R11024, EC 2.7.1.221). Catalysed by N-acetylmuramate 1-kinase: F3W81_15025.
4. N-Acetylmuramic acid alpha-1-phosphate => UDP-N-acetylmuramate. N-Acetylmuramic acid alpha-1-phosphate + UTP <=> UDP-N-acetylmuramate + Diphosphate (R11025, EC 2.7.7.99). Catalysed by N-acetyl-alpha-D-muramate 1-phosphate uridylyltransferase: F3W81_15030.

Further reactions
D-Mannose 6-phosphate <=> D-Mannose 1-phosphate (R01818, EC 5.4.2.8). Catalysed by phosphomannomutase / phosphoglucomutase: F3W81_14545.
UDP-glucose <=> UDP-alpha-D-galactose (R00291, EC 5.1.3.2). Catalysed by UDP-glucose 4-epimerase: galE (F3W81_15410).
N-Acetyl-D-glucosamine => N-Acetyl-alpha-D-glucosamine 1-phosphate. N-Acetyl-D-glucosamine + ATP <=> N-Acetyl-alpha-D-glucosamine 1-phosphate + ADP (R08968, EC 2.7.1.162, 2.7.1.-). Catalysed by N-acetylmuramate 1-kinase: F3W81_15025.
Chitobiose => N-Acetyl-D-glucosamine. Chitobiose + H2O <=> 2 N-Acetyl-D-glucosamine (R00022, EC 3.2.1.52). Catalysed by beta-N-acetylhexosaminidase: nagZ (F3W81_05485), F3W81_20560.
alpha-D-Glucose 6-phosphate <=> beta-D-Fructose 6-phosphate (R02740, EC 5.3.1.9). Catalysed by glucose-6-phosphate isomerase: F3W81_03365.
alpha-D-Glucose 6-phosphate <=> D-Fructose 6-phosphate (R13199, EC 5.3.1.9). Catalysed by glucose-6-phosphate isomerase: F3W81_03365.
D-Glucose 1-phosphate <=> ADP-glucose. ATP + D-Glucose 1-phosphate <=> Diphosphate + ADP-glucose (R00948, EC 2.7.7.27). Catalysed by glucose-1-phosphate adenylyltransferase: glgC (F3W81_14690).
Arabinan => L-Arabinose. Arabinan + H2O <=> Arabinan + L-Arabinose (R01762, EC 3.2.1.55). Catalysed by alpha-L-arabinofuranosidase: F3W81_11395.
D-Mannose => D-Mannose 6-phosphate. Protein N(pi)-phospho-L-histidine + D-Mannose <=> Protein histidine + D-Mannose 6-phosphate (R02630, EC 2.7.1.191). Catalysed by mannose PTS system EIIA component: F3W81_12615.
D-Fructose => D-Fructose 6-phosphate. ATP + D-Fructose <=> ADP + D-Fructose 6-phosphate (R00760, EC 2.7.1.4). Catalysed by fructokinase: F3W81_05345.

Other genes on the map
F3W81_11700: nucleotide sugar dehydrogenase [K13015; EC 1.1.1.136]

Modules complete in this genome
UDP-Glc biosynthesis, Glc => UDP-Glc (M00549)
UDP-GlcNAc biosynthesis, prokaryotes, Fru-6P => UDP-GlcNAc (M00909)
UDP-MurNAc biosynthesis, Fru-6P => UDP-MurNAc (M00995)
